Protein lipoylation via exogenous pathway in Rosistilla oblonga

Class: Protein modification. Proteins placed by automatic annotation (unreviewed entries).

Other members. Genes: lplJ (Mal33_29300, A0A518IV13)
